Galactose metabolism in Paludifilum halophilum

Class: Carbohydrate metabolism. Proteins placed by automatic annotation (unreviewed entries).

Member: galactokinase (EC 2.7.1.6). Genes: galK (CHM34_02000, A0A235BBW7)
  alpha-D-galactose + ATP = alpha-D-galactose 1-phosphate + ADP + H(+) [RHEA:13553]
Member: UDP-glucose--hexose-1-phosphate uridylyltransferase (EC 2.7.7.12). Genes: galT (CHM34_02005, A0A235BBW5)
  alpha-D-galactose 1-phosphate + UDP-alpha-D-glucose = alpha-D-glucose 1-phosphate + UDP-alpha-D-galactose [RHEA:13989]
Member: UDP-glucose 4-epimerase (EC 5.1.3.2). Genes: galE (CHM34_01995, A0A235BCL5)
  UDP-alpha-D-glucose = UDP-alpha-D-galactose [RHEA:22168]
